# Protein modification > phosphorylation > CMGC protein kinase superfamily > CDK protein kinase families > protein kinase (CDKB)

Organism: Trifolium pratense
Source: MapMan bin assignment (PLAZA 5.0)

Genes assigned to this bin (2):
- TPR.G3368
- TPR.G10069

Identifier: 18.4.3.1.2
Parent bin: Protein modification > phosphorylation > CMGC protein kinase superfamily > CDK protein kinase families
